MapMan bin: Chromatin organisation > histone chaperone activities > FACT histone chaperone complex > component SSRP
Species: Magnolia biondii
Database: MapMan bin assignment (PLAZA 5.0)
Identifier: 12.2.2.2
Parent bin: Chromatin organisation > histone chaperone activities > FACT histone chaperone complex

Genes assigned to this bin (1):
- MBI17_g17503_MAGBIO
